Tricarboxylic acid cycle in Larus smithsonianus

Class: Carbohydrate metabolism. Proteins placed by automatic annotation (unreviewed entries).

Sub-pathway: isocitrate from oxaloacetate
Step 1 of 2: citrate synthase (unknown stereospecificity) (EC 2.3.3.16); citrate (Si)-synthase (EC 2.3.3.1). Genes: Cs (LARSMI_R07301, A0A852GSS1)
  oxaloacetate + acetyl-CoA + H2O = citrate + CoA + H(+) [RHEA:16845]
Step 2 of 2: aconitate hydratase (EC 4.2.1.3). Genes: Aco2 (LARSMI_R01563, A0A852G389)
  citrate = D-threo-isocitrate [RHEA:10336]

Sub-pathway: succinate from succinyl-CoA (ligase route)
Step 1 of 1: succinate--CoA ligase (GDP-forming) (EC 6.2.1.4). Genes: Suclg2 (LARSMI_R13769, A0A852GVR6)
  GTP + succinate + CoA = succinyl-CoA + GDP + phosphate [RHEA:22120]

Sub-pathway: fumarate from succinate (eukaryal route)
Step 1 of 1: succinate dehydrogenase (EC 1.3.5.1). Genes: Sdhb (LARSMI_R07265, A0A852GHA8)
  a quinone + succinate = fumarate + a quinol [RHEA:40523]

Sub-pathway: (S)-malate from fumarate
Step 1 of 1: fumarate hydratase (EC 4.2.1.2). Genes: Fh (LARSMI_R13408, A0A852H838)
  (S)-malate = fumarate + H2O [RHEA:12460]

Not placed at a step:
Other members. Genes: Sucla2 (LARSMI_R05181, A0A852GU61)
